Organism: Botrimarina mediterranea. Proteins placed by automatic annotation (unreviewed entries).

Sub-pathway: protein N(6)-(lipoyl)lysine from octanoyl-[acyl-carrier-protein]
Step 2 of 2: lipoyl synthase (EC 2.8.1.8). Genes: lipA (Spa11_11630, A0A518K5B2)
  [[Fe-S] cluster scaffold protein carrying a second [4Fe-4S](2+) cluster] + N(6)-octanoyl-L-lysyl-[protein] + 2 oxidized [2Fe-2S]-[ferredoxin] + 2 S-adenosyl-L-methionine + 4 H(+) = [[Fe-S] cluster scaffold protein] + N(6)-[(R)-dihydrolipoyl]-L-lysyl-[protein] + 4 Fe(3+) + 2 hydrogen sulfide + 2 5'-deoxyadenosine + 2 L-methionine + 2 reduced [2Fe-2S]-[ferredoxin] [RHEA:16585]

Pathway: protein lipoylation via endogenous pathway (protein modification) in Botrimarina mediterranea.
